Glycerophospholipid metabolism in Flavimobilis soli

Class: Membrane lipid metabolism. Proteins placed by automatic annotation (unreviewed entries).

Member: glycerol-3-phosphate dehydrogenase [NAD(P)(+)] (EC 1.1.1.94); glycerol-3-phosphate dehydrogenase (NAD(+)) (EC 1.1.1.8). Genes: gpsA (ATL41_2556, A0A2A9EHQ3)
  sn-glycerol 3-phosphate + NAD(+) = dihydroxyacetone phosphate + NADH + H(+) [RHEA:11092]
  sn-glycerol 3-phosphate + NADP(+) = dihydroxyacetone phosphate + NADPH + H(+) [RHEA:11096]
